Carbohydrate-active enzymes of one genome, by CAZy family (locus or protein name [GenBank protein]).
Glycoside Hydrolases (GH) in 22 proteins; GlycosylTransferases (GT) in 35 proteins; Carbohydrate Esterases (CE) in 2 proteins; Carbohydrate-Binding Modules (CBM) in 6 proteins

GH3 (1): BG547_03770 [QEC11723.1]
GH13 (1): BG547_09105 (MalS) [QEC12695.1]
GH19 (2): BG547_07090 [QEC12331.1]; BG547_09445 [QEC12757.1]
GH23 (3): BG547_06295 [QEC12182.1]; BG547_10965 [QEC13026.1]; BG547_00675 [QEC11173.1]
GH24 (1): BG547_06730 [QEC12263.1]
GH29 (1): BG547_01125 [QEC11249.1]
GH32 (1): BG547_01845 [QEC11379.1]
GH33 (1): BG547_05550 [QEC12046.1]
GH58 (3): BG547_06930 [QEC12300.1]; BG547_03700 [QEC11712.1]; BG547_06670 [QEC12251.1]
GH77 (2): BG547_02950 [QEC11570.1]; BG547_09120 [QEC12698.1]
GH102 (1): BG547_05095 [QEC11964.1]
GH103 (1): BG547_06255 [QEC12175.1]
GH108 (1): BG547_03560 [QEC11684.1]
GHnc (1): BG547_11685 [QEC13154.1]
GT2 (5): BG547_12815 (fragment) [QEC13335.1]; BG547_05060 [QEC11958.1]; BG547_08485 [QEC12582.1]; BG547_08480 [QEC12581.1]; BG547_11725 [QEC13161.1]
GT5 (1): BG547_04790 [QEC13394.1]
GT8 (1): BG547_01410 [QEC11300.1]
GT9 (5): BG547_05065 [QEC11959.1]; BG547_10665 [QEC12975.1]; BG547_10670 [QEC12976.1]; BG547_04075 [QEC11782.1]; BG547_08890 [QEC12656.1]
GT19 (1): BG547_12750 [QEC13327.1]
GT25 (2): BG547_08495 [QEC12584.1]; BG547_03885 [QEC11746.1]
GT26 (1): BG547_11770 [QEC13162.1]
GT28 (1): BG547_10045 [QEC12860.1]
GT30 (1): BG547_08320 [QEC12550.1]
GT32 (1): BG547_01200 [QEC11264.1]
GT35 (2): BG547_04795 [QEC11912.1]; BG547_09115 [QEC12697.1]
GT38 (1): BG547_12885 [QEC13348.1]
GT41 (1): BG547_11890 [QEC13184.1]
GT51 (3): BG547_07295 [QEC12366.1]; BG547_08750 [QEC12630.1]; BG547_09950 [QEC12847.1]
GT52 (1): BG547_08500 [QEC12585.1]
GT56 (1): BG547_11780 [QEC13164.1]
GT107+GT107 (1): BG547_12870 [QEC13345.1]
GT119 (2): BG547_12460 [QEC13284.1]; BG547_10050 [QEC12861.1]
GT120 (1): BG547_11775 [QEC13163.1]
GT121 (1): BG547_01925 (fragment) [QEC11393.1]
GT129 (1): BG547_08490 [QEC12583.1]
GTnc (1): BG547_01900 (fragment) [QEC11390.1]
CE9 (1): BG547_02185 [QEC11444.1]
CE11 (1): BG547_10015 [QEC12854.1]
CBM48+GH13 (2): BG547_04780 [QEC11910.1]; BG547_04775 [QEC11909.1]
CBM50 (4): BG547_10555 [QEC12953.1]; BG547_10565 [QEC12955.1]; BG547_10935 [QEC13023.1]; BG547_08300 [QEC12546.1]

Together, these records describe Mannheimia haemolytica 34142.